DNA replication in Erysipelothrix piscisicarius

Class: Genetic information processing. Proteins placed by automatic annotation (unreviewed entries).

Member: ribonucleoside-diphosphate reductase (EC 1.17.4.1). Genes: nrdF (EEI45_03685, A0A3Q8S2M1), nrdE (EEI45_03680, A0A3S8RM14)
  a 2'-deoxyribonucleoside 5'-diphosphate + [thioredoxin]-disulfide + H2O = a ribonucleoside 5'-diphosphate + [thioredoxin]-dithiol [RHEA:23252]
